FMN biosynthesis in Scyliorhinus torazame

Class: Cofactor biosynthesis. Proteins placed by automatic annotation (unreviewed entries).

Other members. Genes: scyTo_0014806 (A0A401NV31)
